A KEGG organism pathway
Organism: Streptomyces violaceoruber (Prokaryotes > Bacteria > Actinomycetota > Streptomyces)
Genes are placed on KEGG's reference pathway by orthology. The organism may not use every step.

[Reaction sequence 1 (genes listed for only part of it)]
1. dTDP-4-oxo-6-deoxy-D-glucose => dTDP-3,4-dioxo-2,6-dideoxy-D-glucose. dTDP-4-oxo-6-deoxy-D-glucose <=> dTDP-3,4-dioxo-2,6-dideoxy-D-glucose + H2O (R05518, EC 4.2.1.159). Catalysed by dTDP-4-dehydro-6-deoxy-alpha-D-glucopyranose 2,3-dehydratase: B1H20_22670, B1H20_29860.
2. dTDP-3,4-dioxo-2,6-dideoxy-D-glucose => dTDP-4-oxo-2,6-dideoxy-D-glucose. dTDP-3,4-dioxo-2,6-dideoxy-D-glucose + NADPH + H+ <=> dTDP-4-oxo-2,6-dideoxy-D-glucose + NADP+ (R05526, EC 1.1.1.384). Catalysed by dTDP-3,4-didehydro-2,6-dideoxy-alpha-D-glucose 3-reductase: B1H20_29855.
3. dTDP-4-oxo-2,6-dideoxy-D-glucose => dTDP-4-oxo-2,3,6-trideoxy-D-glucose. dTDP-4-oxo-2,6-dideoxy-D-glucose + Reduced ferredoxin + H+ <=> dTDP-4-oxo-2,3,6-trideoxy-D-glucose + H2O + Oxidized ferredoxin (R08930, EC 4.2.1.164). Catalysed by dTDP-4-dehydro-2,6-dideoxy-D-glucose 3-dehydratase: B1H20_29870.
4. dTDP-4-oxo-2,3,6-trideoxy-D-glucose => dTDP-4-amino-2,3,4,6-tetradeoxy-D-glucose. Reaction R08931. No gene is listed for this step.
5. dTDP-4-amino-2,3,4,6-tetradeoxy-D-glucose => dTDP-D-forosamine. dTDP-4-amino-2,3,4,6-tetradeoxy-D-glucose + 2 S-Adenosyl-L-methionine <=> dTDP-D-forosamine + 2 S-Adenosyl-L-homocysteine (R08932, EC 2.1.1.324). Catalysed by dTDP-4-amino-2,3,4,6-tetradeoxy-D-glucose N,N-dimethyltransferase: B1H20_29845.

[Reaction sequence 2 (genes listed for only part of it)]
1. dTDP-4-oxo-6-deoxy-D-glucose => dTDP-3,4-dioxo-2,6-dideoxy-D-glucose. Reaction R05518 (B1H20_22670, B1H20_29860), as in step 1 of reaction sequence 1.
2. dTDP-3,4-dioxo-2,6-dideoxy-D-glucose => dTDP-4-oxo-2,6-dideoxy-D-allose. dTDP-3,4-dioxo-2,6-dideoxy-D-glucose + NADPH + H+ <=> dTDP-4-oxo-2,6-dideoxy-D-allose + NADP+ (R11051, EC 1.1.1.-). Catalysed by NDP-hexose C3-ketoreductase / dTDP-4-oxo-2-deoxy-alpha-D-pentos-2-ene 2,3-reductase: B1H20_22655.
3. dTDP-4-oxo-2,6-dideoxy-D-allose => dTDP-4-oxo-2,6-dideoxy-L-mannose. Reaction R06433. No gene is listed for this step.
4. dTDP-4-oxo-2,6-dideoxy-L-mannose => dTDP-3-O-methyl-4-oxo-2,6-dideoxy-L-mannose. S-Adenosyl-L-methionine + dTDP-4-oxo-2,6-dideoxy-L-mannose <=> S-Adenosyl-L-homocysteine + dTDP-3-O-methyl-4-oxo-2,6-dideoxy-L-mannose (R11041, EC 2.1.1.-). Catalysed by 3-O-methyltransferase: B1H20_22660.
5. dTDP-3-O-methyl-4-oxo-2,6-dideoxy-L-mannose => dTDP-L-oleandrose. Reaction R11042. No gene is listed for this step.

[Reaction sequence 3 (genes listed for only part of it)]
1. D-Glucose 1-phosphate => dTDP-glucose. dTTP + D-Glucose 1-phosphate <=> Diphosphate + dTDP-glucose (R02328, EC 2.7.7.24). Catalysed by glucose-1-phosphate thymidylyltransferase: B1H20_22665, B1H20_29875.
2. dTDP-glucose => dTDP-4-oxo-6-deoxy-D-glucose. dTDP-glucose <=> dTDP-4-oxo-6-deoxy-D-glucose + H2O (R06513, EC 4.2.1.46). Catalysed by dTDP-glucose 4,6-dehydratase: B1H20_22645, B1H20_29880.
3. dTDP-4-oxo-6-deoxy-D-glucose => dTDP-4-dehydro-beta-L-rhamnose. Reaction R06514. No gene is listed for this step.
4. dTDP-4-dehydro-beta-L-rhamnose => dTDP-L-rhamnose. Reaction R02777. No gene is listed for this step.

[Further reactions]
* dTDP-4-oxo-2-deoxy-alpha-D-pentos-2-ene => dTDP-4-oxo-2-deoxy-beta-L-xylose. dTDP-4-oxo-2-deoxy-alpha-D-pentos-2-ene + NADPH + H+ <=> dTDP-4-oxo-2-deoxy-beta-L-xylose + NADP+ (R11474, EC 1.1.1.-). Catalysed by NDP-hexose C3-ketoreductase / dTDP-4-oxo-2-deoxy-alpha-D-pentos-2-ene 2,3-reductase: B1H20_22655.
* dTDP-6-deoxy-beta-L-talose <=> dTDP-L-rhamnose (R10279, EC 5.1.3.25). Catalysed by dTDP-L-rhamnose 4-epimerase: B1H20_01100.

[Compounds on the reference map, across all species]
D-Glucose 1-phosphate; dTDP-4-dehydro-beta-L-rhamnose; dTDP-glucose; dTDP-6-deoxy-beta-L-talose; dTDP-L-rhamnose; dTDP-4-amino-4,6-dideoxy-D-glucose; dTDP-D-glucuronate; dTDP-3,4-dioxo-2,6-dideoxy-D-glucose; dTDP-D-fucose; dTDP-4-dimethylamino-4,6-dideoxy-5-C-methyl-D-allose; dTDP-4-oxo-5-C-methyl-L-rhamnose; dTDP-4-amino-4,6-dideoxy-5-C-methyl-D-allose; dTDP-4-oxo-6-deoxy-D-glucose; dTDP-3-oxo-6-deoxy-D-glucose; dTDP-3-oxo-4,6-dideoxy-D-glucose; dTDP-3-amino-3,4,6-trideoxy-D-glucose; dTDP-D-desosamine; dTDP-6-deoxy-D-allose; dTDP-3-methyl-4-oxo-2,6-dideoxy-L-allose; dTDP-L-mycarose; Maltol; dTDP-L-megosamine; dTDP-L-olivose; dTDP-L-oleandrose; dTDP-4-oxo-2,6-dideoxy-D-glucose; dTDP-3-amino-3,6-dideoxy-D-glucose; dTDP-4-oxo-6-deoxy-D-allose; dTDP-4-oxo-2,6-dideoxy-L-mannose; dTDP-4-oxo-2,6-dideoxy-D-allose; dTDP-D-mycaminose; dTDP-3-amino-2,3,6-trideoxy-4-keto-D-glucose; dTDP-5-dimethyl-L-lyxose; dTDP-3-oxo-2,6-dideoxy-D-glucose; dTDP-2,6-dideoxy-D-kanosamine; dTDP-D-angolosamine; dTDP-4-oxo-2,3,6-trideoxy-D-glucose; dTDP-4-amino-2,3,4,6-tetradeoxy-D-glucose; dTDP-D-forosamine; dTDP-3-methyl-4-oxo-2,6-dideoxy-D-glucose; dTDP-3-amino-3,6-dideoxy-alpha-D-galactopyranose; dTDP-3-dimethylamino-3,6-dideoxy-alpha-D-galactopyranose; dTDP-3-dehydro-6-deoxy-alpha-D-galactopyranose; dTDP-3-acetamido-3,6-dideoxy-alpha-D-galactopyranose; dTDP-alpha-D-fucofuranose; dTDP-3-O-methyl-4-oxo-2,6-dideoxy-L-mannose; dTDP-3-N,N-dimethylamino-2,3,6-trideoxy-4-keto-D-glucose; dTDP-3-N,N-dimethylamino-4-oxo-2,3,6-trideoxy-L-allose; dTDP-4-hydroxyamino-4,6-dideoxy-alpha-D-glucose; dTDP-4-deoxy-4-thio-alpha-D-digitoxose; dTDP-3-O-methyl-beta-L-rhamnose; dTDP-4-oxo-alpha-D-xylose; dTDP-4-oxo-2-deoxy-alpha-D-pentos-2-ene; dTDP-4-oxo-2-deoxy-beta-L-xylose; dTDP-4-amino-2,4-dideoxy-beta-L-xylose; dTDP-4-methylamino-2,4-dideoxy-beta-L-xylose; dTDP-4-ethylamino-3-O-methyl-2,4-dideoxy-L-threo-pentopyranose; dTDP-3-methyl-4-oxo-alpha-D-ribopyranose; dTDP-madurosamine

The pathway described above: Polyketide sugar unit biosynthesis - Streptomyces violaceoruber
KEGG pathway svu00523
Class: Metabolism > Metabolism of terpenoids and polyketides

[Related pathways]
* Novobiocin biosynthesis; Amino sugar and nucleotide sugar metabolism; Streptomycin biosynthesis; Biosynthesis of enediyne antibiotics
